Lipoprotein biosynthesis (signal peptide cleavage) in Marihabitans asiaticum

Class: Protein modification. Proteins placed by automatic annotation (unreviewed entries).

Other members. Genes: lspA (FB557_1896, A0A560WA28), lspA (FB557_1309, A0A560WDP2)
